Mitochondrial fatty acid beta-oxidation in Cimex lectularius

Class: Lipid metabolism. Proteins placed by automatic annotation (unreviewed entries).

Member: medium-chain acyl-CoA dehydrogenase (EC 1.3.8.7). Genes: LOC106668284 (A0A8I6SPD6)
  a medium-chain 2,3-saturated fatty acyl-CoA + oxidized [electron-transfer flavoprotein] + H(+) = a medium-chain (2E)-enoyl-CoA + reduced [electron-transfer flavoprotein] [RHEA:14477]
